Complex: Predicted complex CBLL1-SPEN-VIRMA
Organism: Homo sapiens
Complex Portal accession: CPX-16233

Components:
- VIRMA (Protein virilizer homolog, UniProt Q69YN4)
- CBLL1 (E3 ubiquitin-protein ligase Hakai, UniProt Q75N03)
- SPEN (Msx2-interacting protein, UniProt Q96T58)

hu.MAP: huMAP3_09041.1
Evidence: machine learning method evidence used in automatic assertion (ECO:0008004)